# Protein export - Guyparkeria halophila
KEGG pathway ghl03060
Organism: Guyparkeria halophila (Prokaryotes > Bacteria > other Gammaproteobacteria > Guyparkeria)
The steps and any description are KEGG's general ones. This genome's genes are matched to them by orthology.
Class: Genetic Information Processing > Folding, sorting and degradation

## Genes
* secY (GM160_10105): preprotein translocase subunit SecY [K03076]
* secE (GM160_10270): preprotein translocase subunit SecE [K03073]
* secG (GM160_04765): preprotein translocase subunit SecG [K03075]
* secD (GM160_00390): protein translocase subunit SecD [K03072]
* secF (GM160_00395): protein translocase subunit SecF [K03074]
* yajC (GM160_00385): preprotein translocase subunit YajC [K03210]
* yidC (GM160_11770): membrane protein insertase YidC [K03217]
* secA (GM160_09540): preprotein translocase subunit SecA [K03070; EC 7.4.2.8]
* secB (GM160_11645): protein-export chaperone SecB [K03071]
* GM160_08020: signal recognition particle protein [K03106; EC 3.6.5.4]
* ffs (GM160_06805): signal recognition particle sRNA small type [K01983]
* ftsY (GM160_03330): signal recognition particle-docking protein FtsY [K03110]
* tatA (GM160_00655): Sec-independent protein translocase subunit TatA [K03116]
* tatB (GM160_00650): twin-arginine translocase subunit TatB [K03117]
* tatC (GM160_00645): twin-arginine translocase subunit TatC [K03118]
* lepB (GM160_05680): signal peptidase I [K03100; EC 3.4.21.89]
* GM160_00565: lipoprotein signal peptidase [K03101; EC 3.4.23.36]
* GM160_08860: signal peptidase II [K03101; EC 3.4.23.36]
